Urea cycle in Monilinia laxa

Class: Nitrogen metabolism. Proteins placed by automatic annotation (unreviewed entries).

Sub-pathway: L-ornithine and urea from L-arginine
Step 1 of 1: arginase (EC 3.5.3.1). Genes: EYC80_007258 (A0A5N6JU45)
  L-arginine + H2O = urea + L-ornithine [RHEA:20569]
